Organism: Marihabitans asiaticum. Proteins placed by automatic annotation (unreviewed entries).

Sub-pathway: AMP from ADP
Step 1 of 1: adenylate kinase (EC 2.7.4.3). Genes: adk (FB557_0796, A0A560WHW9)
  AMP + ATP = 2 ADP [RHEA:12973]

Sub-pathway: AMP from adenine
Step 1 of 1: adenine phosphoribosyltransferase (EC 2.4.2.7). Genes: apt (FB557_2678, A0A560W6P8)
  AMP + diphosphate = 5-phospho-alpha-D-ribose 1-diphosphate + adenine [RHEA:16609]

Pathway: AMP biosynthesis via salvage pathway (purine metabolism) in Marihabitans asiaticum.
